Organism: Pseudomonas japonica. Proteins placed by automatic annotation (unreviewed entries).

Member: ureidoglycolate lyase (EC 4.3.2.3). Genes: allA (SAMN05444352_106197, A0A239DRZ5)
  (S)-ureidoglycolate = urea + glyoxylate [RHEA:11304]

Pathway: (S)-allantoin degradation (nitrogen metabolism) in Pseudomonas japonica.
